D-alanine biosynthesis in Ferruginivarius sediminum

Class: Amino-acid biosynthesis. Proteins placed by automatic annotation (unreviewed entries).

Sub-pathway: D-alanine from L-alanine
Step 1 of 1: alanine racemase (EC 5.1.1.1). Genes: alr (DRB17_07190, A0A369TAT8)
  L-alanine = D-alanine [RHEA:20249]
